13-LOX and 13-HPL pathway

Organism: Humulus lupulus var. lupulus
Source: Plant Reactome R-HLP-1119618; GO: lipoxygenase pathway (GO:0019372)

Inferred computationally, by protein orthology, from the curated rice pathway; names of forms and residue numbers follow that pathway's proteins.

Part of: Secondary metabolism

Steps (the source gives no order):

1. Lipoxygenase
Inputs: LINA + O2
Outputs: 13-HPOD
Location: cytosol
Where:
  LINA = linoleic acid
  13-HPOD = 13(S)-HPODE

2. O2+linolenate->13-HPOT
Inputs: ALA + O2
Outputs: 13-HPOT
Location: cytosol
Catalysed by: Linoleate 13S-lipoxygenase., linoleate 13S-lipoxygenase activity (EC 1.13.11.12)
Where:
  ALA = alpha-linolenic acid
  13-HPOT = (9Z,11E,13S,15Z)-13-hydroperoxyoctadeca-9,11,15-trienoic acid
  Linoleate 13S-lipoxygenase. = any of Homologues of lipoxygenase protein (LOC_OS03G08220.1), Homologues of lipoxygenase protein (LOC_OS04G37430.1), Homologues of lipoxygenase (LOC_OS02G10120.1), Homologues of lipozygenase protein (LOC_OS12G37350.1)
  Homologues of lipoxygenase protein (LOC_OS03G08220.1) = any of HUMLU_pri_006202F.g3.t1, HUMLU_pri_002306F.g11.t1
  Homologues of lipoxygenase protein (LOC_OS04G37430.1) = any of HUMLU_pri_007490F.g1.t1, HUMLU_pri_001768F.g52.t1, HUMLU_pri_004254F.g1.t1, HUMLU_pri_001768F.g31.t3, HUMLU_pri_007596F.g3.t3, HUMLU_pri_001768F.g34.t2, HUMLU_pri_004273F.g8.t1, HUMLU_pri_007490F.g5.t2, HUMLU_pri_001768F.g41.t1, HUMLU_pri_004254F.g3.t1, HUMLU_pri_005166F.g1.t1, HUMLU_pri_000745F.g28.t1, HUMLU_pri_001768F.g36.t1, HUMLU_pri_004254F.g25.t1
  Homologues of lipoxygenase (LOC_OS02G10120.1) = any of HUMLU_pri_001768F.g29.t1, HUMLU_pri_001768F.g46.t1, HUMLU_pri_001768F.g42.t1, HUMLU_pri_001768F.g57.t1, HUMLU_pri_004254F.g4.t1, HUMLU_pri_011349F.g1.t1, HUMLU_pri_007956F.g2.t1, HUMLU_pri_001768F.g51.t1
  Homologues of lipozygenase protein (LOC_OS12G37350.1) = any of HUMLU_pri_001356F.g2.t1, HUMLU_pri_001768F.g40.t2, HUMLU_pri_007490F.g2.t2, HUMLU_pri_001768F.g30.t2, HUMLU_pri_004254F.g2.t1, HUMLU_pri_002901F.g12.t1, HUMLU_pri_001768F.g33.t1, HUMLU_pri_001997F.g8.t1, HUMLU_pri_000562F.g74.t1, HUMLU_pri_001768F.g49.t1, HUMLU_pri_007490F.g6.t1, HUMLU_pri_007490F.g7.t1, HUMLU_pri_001206F.g5.t1, HUMLU_pri_001768F.g35.t1, HUMLU_pri_007596F.g2.t1, HUMLU_pri_001069F.g30.t1, HUMLU_pri_001620F.g6.t1

Participating genes (41): HUMLU_pri_000562F.g74.t1, HUMLU_pri_000745F.g28.t1, HUMLU_pri_001069F.g30.t1, HUMLU_pri_001206F.g5.t1, HUMLU_pri_001356F.g2.t1, HUMLU_pri_001620F.g6.t1, HUMLU_pri_001768F.g29.t1, HUMLU_pri_001768F.g30.t2, HUMLU_pri_001768F.g31.t3, HUMLU_pri_001768F.g33.t1, HUMLU_pri_001768F.g34.t2, HUMLU_pri_001768F.g35.t1, HUMLU_pri_001768F.g36.t1, HUMLU_pri_001768F.g40.t2, HUMLU_pri_001768F.g41.t1, HUMLU_pri_001768F.g42.t1, HUMLU_pri_001768F.g46.t1, HUMLU_pri_001768F.g49.t1, HUMLU_pri_001768F.g51.t1, HUMLU_pri_001768F.g52.t1, HUMLU_pri_001768F.g57.t1, HUMLU_pri_001997F.g8.t1, HUMLU_pri_002306F.g11.t1, HUMLU_pri_002901F.g12.t1, HUMLU_pri_004254F.g1.t1, HUMLU_pri_004254F.g2.t1, HUMLU_pri_004254F.g25.t1, HUMLU_pri_004254F.g3.t1, HUMLU_pri_004254F.g4.t1, HUMLU_pri_004273F.g8.t1, HUMLU_pri_005166F.g1.t1, HUMLU_pri_006202F.g3.t1, HUMLU_pri_007490F.g1.t1, HUMLU_pri_007490F.g2.t2, HUMLU_pri_007490F.g5.t2, HUMLU_pri_007490F.g6.t1, HUMLU_pri_007490F.g7.t1, HUMLU_pri_007596F.g2.t1, HUMLU_pri_007596F.g3.t3, HUMLU_pri_007956F.g2.t1, HUMLU_pri_011349F.g1.t1